# Multi-process regulation > TOR (Target Of Rapamycin) signalling > TOR kinase substrates

Organism: Ananas comosus
Source: MapMan bin assignment (PLAZA 5.0)

Multi-process regulation > TOR (Target Of Rapamycin) signalling > TOR kinase substrates > TOR-dependent ribosomal protein S6 kinase (S6K) (1):
- LOC109723903 (serine/threonine-protein kinase AtPK2/AtPK19-like)

Multi-process regulation > TOR (Target Of Rapamycin) signalling > TOR kinase substrates > S6K-dependent protein translation regulator (MRF) (3):
- Aco020124
- LOC109720881 (uncharacterized LOC109720881)
- Aco004511

Identifier: 27.10.2
Parent bin: Multi-process regulation > TOR (Target Of Rapamycin) signalling
Child terms with annotated genes: Multi-process regulation > TOR (Target Of Rapamycin) signalling > TOR kinase substrates > TOR-dependent ribosomal protein S6 kinase (S6K) (1); Multi-process regulation > TOR (Target Of Rapamycin) signalling > TOR kinase substrates > S6K-dependent protein translation regulator (MRF) (3)
